# Pinene, camphor and geraniol degradation - Streptomyces roseicoloratus
KEGG pathway sroc00907
Organism: Streptomyces roseicoloratus (Prokaryotes > Bacteria > Actinomycetota > Streptomyces)
The steps and any description are KEGG's general ones. This genome's genes are matched to them by orthology.
Class: Metabolism > Metabolism of terpenoids and polyketides

## Reactions
- 3-Hydroxy-3-(4-methylpent-3-en-1-yl)glutaryl-CoA => 7-Methyl-3-oxo-6-octenoyl-CoA. 3-Hydroxy-3-(4-methylpent-3-en-1-yl)glutaryl-CoA <=> 7-Methyl-3-oxo-6-octenoyl-CoA + Acetate (R08090, EC 4.1.3.4). Catalysed by hydroxymethylglutaryl-CoA lyase: RGF97_21655.
- 7-Methyl-3-oxo-6-octenoyl-CoA => 5-Methylhex-4-enoyl-CoA. 7-Methyl-3-oxo-6-octenoyl-CoA + CoA <=> 5-Methylhex-4-enoyl-CoA + Acetyl-CoA (R08091, EC 2.3.1.16). Catalysed by acetyl-CoA acyltransferase: RGF97_05825, RGF97_24085, RGF97_24260, RGF97_29495.
- (2E)-5-Methylhexa-2,4-dienoyl-CoA => 3-Hydroxy-5-methylhex-4-enoyl-CoA. (2E)-5-Methylhexa-2,4-dienoyl-CoA + H2O <=> 3-Hydroxy-5-methylhex-4-enoyl-CoA (R08093, EC 4.2.1.17). Catalysed by enoyl-CoA hydratase: RGF97_08985; 3-hydroxyacyl-CoA dehydrogenase / enoyl-CoA hydratase / 3-hydroxybutyryl-CoA epimerase: RGF97_03795.
- 3-Hydroxy-5-methylhex-4-enoyl-CoA => 5-Methyl-3-oxo-4-hexenoyl-CoA. 3-Hydroxy-5-methylhex-4-enoyl-CoA + NAD+ <=> 5-Methyl-3-oxo-4-hexenoyl-CoA + NADH + H+ (R08094, EC 1.1.1.35). Catalysed by 3-hydroxyacyl-CoA dehydrogenase / enoyl-CoA hydratase / 3-hydroxybutyryl-CoA epimerase: RGF97_03795.
- 5-Methyl-3-oxo-4-hexenoyl-CoA => 3-Methylcrotonyl-CoA. 5-Methyl-3-oxo-4-hexenoyl-CoA + CoA <=> 3-Methylcrotonyl-CoA + Acetyl-CoA (R08095, EC 2.3.1.16). Catalysed by acetyl-CoA acyltransferase: RGF97_05825, RGF97_24085, RGF97_24260, RGF97_29495.
- cis-2-Methyl-5-isopropylhexa-2,5-dienoyl-CoA => 3-Hydroxy-2,6-dimethyl-5-methylene-heptanoyl-CoA. cis-2-Methyl-5-isopropylhexa-2,5-dienoyl-CoA + H2O <=> 3-Hydroxy-2,6-dimethyl-5-methylene-heptanoyl-CoA (R06411, EC 4.2.1.17). Catalysed by enoyl-CoA hydratase: RGF97_08985; 3-hydroxyacyl-CoA dehydrogenase / enoyl-CoA hydratase / 3-hydroxybutyryl-CoA epimerase: RGF97_03795.
- trans-2-Methyl-5-isopropylhexa-2,5-dienoyl-CoA => 3-Hydroxy-2,6-dimethyl-5-methylene-heptanoyl-CoA. trans-2-Methyl-5-isopropylhexa-2,5-dienoyl-CoA + H2O <=> 3-Hydroxy-2,6-dimethyl-5-methylene-heptanoyl-CoA (R06412, EC 4.2.1.17). Catalysed by enoyl-CoA hydratase: RGF97_08985; 3-hydroxyacyl-CoA dehydrogenase / enoyl-CoA hydratase / 3-hydroxybutyryl-CoA epimerase: RGF97_03795.
